Pathway: Citrate cycle (TCA cycle) - Thiomicrospira cyclica
KEGG pathway tcy00020
Organism: Thiomicrospira cyclica (Prokaryotes > Bacteria > other Gammaproteobacteria > Thiomicrospira)
The steps and any description are KEGG's general ones. This genome's genes are matched to them by orthology.
Class: Metabolism > Carbohydrate metabolism

The citrate cycle (TCA cycle, Krebs cycle) is an important aerobic pathway for the final steps of the oxidation of carbohydrates and fatty acids. The cycle starts with acetyl-CoA, the activated form of acetate, derived from glycolysis and pyruvate oxidation for carbohydrates and from beta oxidation of fatty acids. The two-carbon acetyl group in acetyl-CoA is transferred to the four-carbon compound of oxaloacetate to form the six-carbon compound of citrate. In a series of reactions two carbons in citrate are oxidized to CO2 and the reaction pathway supplies NADH for use in the oxidative phosphorylation and other metabolic processes. The pathway also supplies important precursor metabolites including 2-oxoglutarate. At the end of the cycle the remaining four-carbon part is transformed back to oxaloacetate. According to the genome sequence data, many organisms seem to lack genes for the full cycle, but contain genes for specific segments.

## Citrate cycle, first carbon oxidation, oxaloacetate => 2-oxoglutarate (module M00010, complete in this genome)
Step 1: Oxaloacetate + Acetyl-CoA <=> Citrate. Citrate + CoA <=> Acetyl-CoA + H2O + Oxaloacetate (R00351, EC 2.3.3.1, 2.3.3.5). Catalysed by citrate synthase: Thicy_0177.
Step 2: Citrate <=> Isocitrate. Citrate <=> cis-Aconitate + H2O (R01325, EC 4.2.1.3). Catalysed by aconitate hydratase 2 / 2-methylisocitrate dehydratase: Thicy_0664. Then: Isocitrate <=> cis-Aconitate + H2O (R01900, EC 4.2.1.3). Catalysed by aconitate hydratase 2 / 2-methylisocitrate dehydratase: Thicy_0664. Alternatively: Citrate <=> Isocitrate (R01324, EC 4.2.1.3). Catalysed by aconitate hydratase 2 / 2-methylisocitrate dehydratase: Thicy_0664.
Step 3: Isocitrate => 2-Oxoglutarate. Isocitrate + NADP+ <=> Oxalosuccinate + NADPH + H+ (R01899, EC 1.1.1.42). Catalysed by isocitrate dehydrogenase: Thicy_0053. Then: Oxalosuccinate <=> 2-Oxoglutarate + CO2 (R00268, EC 1.1.1.42). Catalysed by isocitrate dehydrogenase: Thicy_0053. Alternatively: Isocitrate + NADP+ <=> 2-Oxoglutarate + CO2 + NADPH + H+ (R00267, EC 1.1.1.42). Catalysed by isocitrate dehydrogenase: Thicy_0053.

## Pyruvate oxidation, pyruvate => acetyl-CoA (module M00307, complete in this genome)
Step 1: Pyruvate + Thiamin diphosphate => 2-(alpha-Hydroxyethyl)thiamine diphosphate. Pyruvate + Thiamin diphosphate <=> 2-(alpha-Hydroxyethyl)thiamine diphosphate + CO2 (R00014, EC 1.2.4.1). Catalysed by pyruvate dehydrogenase E1 component: Thicy_0699.
Step 2: 2-(alpha-Hydroxyethyl)thiamine diphosphate + Enzyme N6-(lipoyl)lysine <=> [Dihydrolipoyllysine-residue acetyltransferase] S-acetyldihydrolipoyllysine + Thiamin diphosphate (R03270, EC 1.2.4.1). Catalysed by pyruvate dehydrogenase E1 component: Thicy_0699.
Step 3: [Dihydrolipoyllysine-residue acetyltransferase] S-acetyldihydrolipoyllysine <=> Acetyl-CoA + Enzyme N6-(dihydrolipoyl)lysine. Acetyl-CoA + Enzyme N6-(dihydrolipoyl)lysine <=> CoA + [Dihydrolipoyllysine-residue acetyltransferase] S-acetyldihydrolipoyllysine (R02569, EC 2.3.1.12). Catalysed by pyruvate dehydrogenase E2 component (dihydrolipoyllysine-residue acetyltransferase): Thicy_0700.
* Alternative to steps 1-3: Pyruvate => Acetyl-CoA. Pyruvate + CoA + NAD+ <=> Acetyl-CoA + CO2 + NADH + H+ (R00209, EC 1.2.1.104). Catalysed by pyruvate dehydrogenase E1 component: Thicy_0699; dihydrolipoyl dehydrogenase: Thicy_0701, Thicy_1236; pyruvate dehydrogenase E2 component (dihydrolipoyllysine-residue acetyltransferase): Thicy_0700.
Step 4: Enzyme N6-(dihydrolipoyl)lysine <=> Enzyme N6-(lipoyl)lysine. Enzyme N6-(dihydrolipoyl)lysine + NAD+ <=> Enzyme N6-(lipoyl)lysine + NADH + H+ (R07618, EC 1.8.1.4). Catalysed by dihydrolipoyl dehydrogenase: Thicy_0701, Thicy_1236.

## Citrate cycle (TCA cycle, Krebs cycle) (module M00009, partly present)
Step 1: Acetyl-CoA + Oxaloacetate <=> Citrate. Reaction R00351 (Thicy_0177), as in step 1 of module M00010.
Step 2: Citrate <=> Isocitrate. Reaction R01325 (Thicy_0664), as in step 2 of module M00010. Then: Reaction R01900 (Thicy_0664), as in step 2 of module M00010. Alternatively: Reaction R01324 (Thicy_0664), as in step 2 of module M00010.
Step 3: Isocitrate => 2-Oxoglutarate. Reaction R01899 (Thicy_0053), as in step 3 of module M00010. Then: Reaction R00268 (Thicy_0053), as in step 3 of module M00010. Alternatively: Reaction R00267 (Thicy_0053), as in step 3 of module M00010.
Step 4: 2-Oxoglutarate + Enzyme N6-(lipoyl)lysine => [Dihydrolipoyllysine-residue succinyltransferase] S-succinyldihydrolipoyllysine. Reaction R00621 then R03316 or R01700. No gene is listed for this step.
Step 5: [Dihydrolipoyllysine-residue succinyltransferase] S-succinyldihydrolipoyllysine <=> Succinyl-CoA + Enzyme N6-(dihydrolipoyl)lysine. Reaction R02570. No gene is listed for this step.
Step 6: Enzyme N6-(dihydrolipoyl)lysine <=> Enzyme N6-(lipoyl)lysine. Reaction R07618 (Thicy_0701, Thicy_1236), as in step 4 of module M00307.
Step 7: Succinyl-CoA <=> Succinate. ATP + Succinate + CoA <=> ADP + Orthophosphate + Succinyl-CoA (R00405, EC 6.2.1.5). Catalysed by succinyl-CoA synthetase alpha subunit: Thicy_1126; succinyl-CoA synthetase beta subunit: Thicy_1127.
Step 8: Succinate <=> Fumarate. Quinone + Succinate <=> Hydroquinone + Fumarate (R02164, EC 1.3.5.1). Catalysed by succinate dehydrogenase flavoprotein subunit: Thicy_0877; succinate dehydrogenase iron-sulfur subunit: Thicy_0878; succinate dehydrogenase cytochrome b subunit: Thicy_0875; succinate dehydrogenase membrane anchor subunit: Thicy_0876.
Step 9: Fumarate <=> (S)-Malate. (S)-Malate <=> Fumarate + H2O (R01082, EC 4.2.1.2). Catalysed by fumarate hydratase, class II: Thicy_1047.
Step 10: (S)-Malate => Oxaloacetate. Reaction R00342 or R00361. No gene is listed for this step.

## Modules complete in this genome
* Citrate cycle, first carbon oxidation, oxaloacetate => 2-oxoglutarate (M00010)
* Pyruvate oxidation, pyruvate => acetyl-CoA (M00307)
